# Various types of N-glycan biosynthesis - Monodelphis domestica (gray short-tailed opossum)
KEGG pathway mdo00513
Organism: Monodelphis domestica (gray short-tailed opossum) (Eukaryotes > Animals > Mammals > Didelphimorphia)
Genes are placed on KEGG's reference pathway by orthology. The organism may not use every step.
Class: Metabolism > Glycan biosynthesis and metabolism

## Reactions
  (Glc)3 (GlcNAc)2 (Man)9 (PP-Dol)1 + Protein asparagine => Dolichyl diphosphate + (Glc)3 (GlcNAc)2 (Man)9 (Asn)1. Protein asparagine + G00008 <=> Dolichyl diphosphate + G00009 (R05976, EC 2.4.99.18). Catalysed by dolichyl-diphosphooligosaccharide---protein glycosyltransferase: STT3A (100016135); dolichyl-diphosphooligosaccharide---protein glycosyltransferase subunit 1 (ribophorin I): RPN1 (100028151), 100023506; dolichyl-diphosphooligosaccharide---protein glycosyltransferase subunit 2 (ribophorin II): RPN2 (100032810); dolichyl-diphosphooligosaccharide---protein glycosyltransferase subunit DAD1/OST2: DAD1 (100030246); dolichyl-diphosphooligosaccharide---protein glycosyltransferase subunit DDOST/WBP1: DDOST (100027060); dolichyl-diphosphooligosaccharide---protein glycosyltransferase subunit MAGT1/TUSC3: MAGT1 (100019530), TUSC3 (100022202); oligosaccharyltransferase complex subunit OSTC: OSTC (100010817); transmembrane protein 258: TMEM258 (100028506).
  (GlcNAc)2 (Man)9 (Asn)1 => (GlcNAc)2 (Man)8 (Asn)1. H2O + G00011 <=> D-Mannose + G10694 (R06722, EC 3.2.1.209). Catalysed by endoplasmic reticulum Man9GlcNAc2 1,2-alpha-mannosidase: MAN1B1 (100022731).
  (GlcNAc)2 (Man)8 (Asn)1 => (GlcNAc)2 (Man)5 (Asn)1. G10694 + 3 H2O <=> G00012 + 3 D-Mannose (R12479, EC 3.2.1.113). Catalysed by mannosyl-oligosaccharide alpha-1,2-mannosidase: MAN1A2 (100010854), MAN1A1 (100023598), MAN1C1 (100617488).
  (GlcNAc)2 (Man)5 (Asn)1 => (GlcNAc)3 (Man)5 (Asn)1. UDP-N-acetyl-D-glucosamine + G00012 <=> UDP + G00013 (R05983, EC 2.4.1.101). Catalysed by alpha-1,3-mannosyl-glycoprotein beta-1,2-N-acetylglucosaminyltransferase: MGAT1 (100019068).
  (GlcNAc)3 (Man)5 (Asn)1 => (GlcNAc)3 (Man)3 (Asn)1. G00013 + 2 H2O <=> G00014 + 2 alpha-D-Mannose (R05984, EC 3.2.1.114). Catalysed by alpha-mannosidase II: MAN2A1 (100010442), MAN2A2 (100014504).
  (GlcNAc)3 (Man)3 (Asn)1 => (GlcNAc)4 (Man)3 (Asn)1. UDP-N-acetyl-D-glucosamine + G00014 <=> UDP + G00015 (R05985, EC 2.4.1.143). Catalysed by alpha-1,6-mannosyl-glycoprotein beta-1,2-N-acetylglucosaminyltransferase: MGAT2 (100023862).
  (GlcNAc)4 (Man)3 (Asn)1 => Core fucose. GDP-L-fucose + G00015 <=> GDP + Core fucose (R05988, EC 2.4.1.68). Catalysed by glycoprotein 6-alpha-L-fucosyltransferase: FUT8 (100022835).
  (GlcNAc)3 (Man)3 (Asn)1 => (GlcNAc)3 (LFuc)1 (Man)3 (Asn)1. GDP-L-fucose + G00014 <=> GDP + G10770 (R09319, EC 2.4.1.68). Catalysed by glycoprotein 6-alpha-L-fucosyltransferase: FUT8.
  (Gal)1 (GlcNAc)3 (LFuc)1 (Man)3 (Asn)1 => (Gal)1 (GlcNAc)2 (LFuc)1 (Man)3 (Asn)1. G13057 + H2O <=> N-Acetyl-D-glucosamine + G13058 (R09323, EC 3.2.1.52). Catalysed by hexosaminidase: HEXD (100022604), 103103546.
  UDP-N-acetyl-D-glucosamine + N-Acetyl-D-glucosaminyldiphosphodolichol <=> UDP + N,N'-Chitobiosyldiphosphodolichol (R05970, EC 2.4.1.141). Catalysed by beta-1,4-N-acetylglucosaminyltransferase: 100619965, ALG13 (103098000); beta-1,4-N-acetylglucosaminyltransferase: ALG14 (100032901).
  GDP-D-mannose + N,N'-Chitobiosyldiphosphodolichol <=> GDP + G00003 (R05972, EC 2.4.1.142). Catalysed by beta-1,4-mannosyltransferase: ALG1 (100026716).
  GDP-D-mannose + G00003 <=> GDP + G00004 (R05973, EC 2.4.1.132). Catalysed by alpha-1,3/alpha-1,6-mannosyltransferase: ALG2 (100011371).
  G00005 + GDP-D-mannose <=> G10526 + GDP (R06127, EC 2.4.1.131). Catalysed by alpha-1,2-mannosyltransferase: ALG11 (100028147).
  G10526 + GDP-D-mannose <=> G00006 + GDP (R06128, EC 2.4.1.131). Catalysed by alpha-1,2-mannosyltransferase: ALG11.
  GDP-D-mannose + G00004 <=> GDP + G00005 (R06238, EC 2.4.1.257). Catalysed by alpha-1,3/alpha-1,6-mannosyltransferase: ALG2.
  Dolichyl phosphate D-mannose + G00006 <=> Dolichyl phosphate + G10595 (R06258, EC 2.4.1.258). Catalysed by alpha-1,3-mannosyltransferase: ALG3 (100025876).
  Dolichyl phosphate D-mannose + G10597 <=> Dolichyl phosphate + G00007 (R06261, EC 2.4.1.261). Catalysed by alpha-1,2-mannosyltransferase: ALG9 (100026504).

## Interactions and regulation (reference wiring, genes placed by orthology)
  MAN1B1 is linked to MAN1A2/MAN1A1/MAN1C1 (relation type not given).
  MAN1A2/MAN1A1/MAN1C1 is linked to MGAT1 (relation type not given).
  MGAT1 is linked to MAN2A1/MAN2A2 (relation type not given).
  MAN2A1/MAN2A2 is linked to MGAT2 (relation type not given).

## Other genes on the map
  HEXB (100013886): hexosaminidase subunit beta [K12373; EC 3.2.1.52]
  HEXA (100017560): hexosaminidase subunit alpha [K12373; EC 3.2.1.52]
  MGAT4C (100020942): MGAT4 family member [K13748; EC 2.4.1.201, 2.4.1.145]

## Modules complete in this genome
  N-glycosylation by oligosaccharyltransferase (M00072)
